Organism: Prevotella pectinovora. Proteins placed by automatic annotation (unreviewed entries).

Member: D-alanine--D-alanine ligase (EC 6.3.2.4). Genes: ddl (ST44_03925, A0A0D0IVK8)
  2 D-alanine + ATP = D-alanyl-D-alanine + ADP + phosphate + H(+) [RHEA:11224]
Member: UDP-N-acetylmuramate dehydrogenase (EC 1.3.1.98). Genes: murB (ST44_08875, A0A0D0IYR7)
  UDP-N-acetyl-alpha-D-muramate + NADP(+) = UDP-N-acetyl-3-O-(1-carboxyvinyl)-alpha-D-glucosamine + NADPH + H(+) [RHEA:12248]
Member: glutamate racemase (EC 5.1.1.3). Genes: murI (ST44_06760, A0A0D0ITY6)
  L-glutamate = D-glutamate [RHEA:12813]
Member: UDP-N-acetylmuramoyl-L-alanine--D-glutamate ligase (EC 6.3.2.9). Genes: murD (ST44_02750, A0A0D0I7G2)
  UDP-N-acetyl-alpha-D-muramoyl-L-alanine + D-glutamate + ATP = UDP-N-acetyl-alpha-D-muramoyl-L-alanyl-D-glutamate + ADP + phosphate + H(+) [RHEA:16429]
Member: UDP-N-acetylglucosamine 1-carboxyvinyltransferase (EC 2.5.1.7). Genes: murA (ST44_12405, A0A0D0IX70)
  phosphoenolpyruvate + UDP-N-acetyl-alpha-D-glucosamine = UDP-N-acetyl-3-O-(1-carboxyvinyl)-alpha-D-glucosamine + phosphate [RHEA:18681]
Member: UDP-N-acetylmuramate--L-alanine ligase (EC 6.3.2.8). Genes: murC (ST44_02735, A0A0D0IVW6)
  UDP-N-acetyl-alpha-D-muramate + L-alanine + ATP = UDP-N-acetyl-alpha-D-muramoyl-L-alanine + ADP + phosphate + H(+) [RHEA:23372]
Member: UDP-N-acetylmuramoyl-L-alanyl-D-glutamate--2,6-diaminopimelate ligase (EC 6.3.2.13). Genes: murE (ST44_02760, A0A0D0J1N0)
  UDP-N-acetyl-alpha-D-muramoyl-L-alanyl-D-glutamate + meso-2,6-diaminopimelate + ATP = UDP-N-acetyl-alpha-D-muramoyl-L-alanyl-gamma-D-glutamyl-meso-2,6-diaminopimelate + ADP + phosphate + H(+) [RHEA:23676]
Member: peptidoglycan glycosyltransferase (EC 2.4.99.28). Genes: mtgA (ST44_08250, A0A0D0I4U7)
  [GlcNAc-(1->4)-Mur2Ac(oyl-L-Ala-gamma-D-Glu-L-Lys-D-Ala-D-Ala)](n)-di-trans,octa-cis-undecaprenyl diphosphate + beta-D-GlcNAc-(1->4)-Mur2Ac(oyl-L-Ala-gamma-D-Glu-L-Lys-D-Ala-D-Ala)-di-trans,octa-cis-undecaprenyl diphosphate = [GlcNAc-(1->4)-Mur2Ac(oyl-L-Ala-gamma-D-Glu-L-Lys-D-Ala-D-Ala)](n+1)-di-trans,octa-cis-undecaprenyl diphosphate + di-trans,octa-cis-undecaprenyl diphosphate + H(+) [RHEA:23708]
Member: UDP-N-acetylmuramoyl-tripeptide--D-alanyl-D-alanine ligase (EC 6.3.2.10). Genes: murF (ST44_03895, A0A0D0HE99)
  D-alanyl-D-alanine + UDP-N-acetyl-alpha-D-muramoyl-L-alanyl-gamma-D-glutamyl-meso-2,6-diaminopimelate + ATP = UDP-N-acetyl-alpha-D-muramoyl-L-alanyl-gamma-D-glutamyl-meso-2,6-diaminopimeloyl-D-alanyl-D-alanine + ADP + phosphate + H(+) [RHEA:28374]
Member: phospho-N-acetylmuramoyl-pentapeptide-transferase (EC 2.7.8.13). Genes: mraY (ST44_02755, A0A0D0IXN4)
  UDP-N-acetyl-alpha-D-muramoyl-L-alanyl-gamma-D-glutamyl-meso-2,6-diaminopimeloyl-D-alanyl-D-alanine + di-trans,octa-cis-undecaprenyl phosphate = di-trans,octa-cis-undecaprenyl diphospho-N-acetyl-alpha-D-muramoyl-L-alanyl-D-glutamyl-meso-2,6-diaminopimeloyl-D-alanyl-D-alanine + UMP [RHEA:28386]
Member: undecaprenyldiphospho-muramoylpentapeptide beta-N-acetylglucosaminyltransferase (EC 2.4.1.227). Genes: murG (ST44_02740, A0A0D0HEN7)
  di-trans,octa-cis-undecaprenyl diphospho-N-acetyl-alpha-D-muramoyl-L-alanyl-D-glutamyl-meso-2,6-diaminopimeloyl-D-alanyl-D-alanine + UDP-N-acetyl-alpha-D-glucosamine = di-trans,octa-cis-undecaprenyl diphospho-[N-acetyl-alpha-D-glucosaminyl-(1->4)]-N-acetyl-alpha-D-muramoyl-L-alanyl-D-glutamyl-meso-2,6-diaminopimeloyl-D-alanyl-D-alanine + UDP + H(+) [RHEA:31227]

Pathway: peptidoglycan biosynthesis (cell wall biogenesis) in Prevotella pectinovora.
